# Isoleucine Biosynthesis (SMP0644756, PW685101)

Organism: Megamonas funiformis YIT 11815
Category: Metabolite Pathway / Metabolic
Propagated by homology from SMP0000838

## Summary
Isoleucine biosynthesis begins with L-threonine from the threonine biosynthesis pathway. L-threonine interacts with threonine dehydratase biosynthetic releasing water, a hydrogen ion and (2Z)-2-aminobut-2-enoate. The latter is isomerized into a 2-iminobutanoate which interacts with water and a hydrogen ion spontaneously, resulting in the release of ammonium and 2-ketobutyric acid. 2-ketobutyric acid reacts with pyruvic acid and hydrogen ions through an acetohydroxybutanoate synthase / acetolactate synthase 2 resulting in carbon dioxide and (S)-2-Aceto-2-hydroxybutanoic acid. (S)-2-Aceto-2-hydroxybutanoic acid is reduced by an NADPH driven acetohydroxy acid isomeroreductase releasing NADP and acetohydroxy acid isomeroreductase. The latter compound is dehydrated by a dihydroxy acid dehydratase resulting in 3-methyl-2-oxovaleric acid. This compound reacts in a reversible reaction with L-glutamic acid through a Branched-chain-amino-acid aminotransferase resulting in oxoglutaric acid and L-isoleucine. L-isoleucine can also be transported into the cytoplasm through two different methods: a branched chain amino acid ABC transporter or a branched chain amino acid transporter BrnQy.

## Reactions among these elements
1.  (2Z)-2-aminobut-2-enoate => 2-iminobutanoate
2. 2-iminobutanoate + Water + Hydrogen Ion => Ammonium + 2-Ketobutyric acid
3. 3-Methyl-2-oxovaleric acid <=> 2-Keto-3-methyl-valerate

## Compounds and other labels in the diagram
 (2Z)-2-aminobut-2-enoate; (R) 2,3-Dihydroxy-3-methylvalerate; (S)-2-Aceto-2-hydroxybutanoic acid; 2-iminobutanoate; 2-Keto-3-methyl-valerate; 2-Ketobutyric acid; 3-Methyl-2-oxovaleric acid; Adenosine diphosphate; Adenosine triphosphate; Ammonium; Carbon dioxide; Hydrogen Ion; L-Glutamic acid; L-Isoleucine; L-Threonine; NADP; NADPH; Oxoglutaric acid; Phosphate; Pyruvic acid; Sodium; Water